# Jcr4S00402.80 targets

Organism: Jatropha curcas
Source: PlantRegMap
Method: promoter scan with the factor's binding motif, no further support

Genes with the motif in their promoter (426):
Jcr4S04060.30, Jcr4S07919.10, Jcr4S01102.90, Jcr4S18203.10, Jcr4S02473.40, Jcr4S00101.20, Jcr4S03208.40, Jcr4S03548.40, Jcr4U31021.50, Jcr4S19594.10, Jcr4S04275.10, Jcr4S00750.70, Jcr4S26371.10, Jcr4S02292.40, Jcr4S20335.10, Jcr4S01359.20, Jcr4S00842.80, Jcr4S00262.20, Jcr4S00359.80, Jcr4S13744.10, Jcr4S25781.10, Jcr4S20212.10, Jcr4S01176.70, Jcr4S01561.20, Jcr4S12237.10,
Jcr4S02092.50, Jcr4S02265.60, Jcr4S03266.10, Jcr4S17901.10, Jcr4S05477.60, Jcr4S02166.20, Jcr4S03080.50, Jcr4S09366.40, Jcr4S24311.10, Jcr4S01556.10, Jcr4S00295.160, Jcr4S03470.30, Jcr4S20554.10, Jcr4S13626.20, Jcr4S00435.120, Jcr4S00559.30, Jcr4S02862.90, Jcr4S05505.20, Jcr4S10112.30, Jcr4U29823.10, Jcr4S05421.10, Jcr4S13473.10, Jcr4S00591.70, Jcr4S03859.30, Jcr4S00115.90,
Jcr4S03145.20, Jcr4S00348.70, Jcr4S00930.20, Jcr4S00705.10, Jcr4S03419.40, Jcr4S14191.10, Jcr4S00574.80, Jcr4S10622.10, Jcr4S00745.130, Jcr4S16706.40, Jcr4S10346.10, Jcr4S10951.10, Jcr4S01850.80, Jcr4S04564.10, Jcr4S01766.70, Jcr4U31267.10, Jcr4S01805.30, Jcr4S02312.80, Jcr4S01342.30, Jcr4S03943.30, Jcr4S00794.30, Jcr4S23455.10, Jcr4S10050.30, Jcr4S03591.10, Jcr4S00192.60,
Jcr4U29918.10, Jcr4S17691.20, Jcr4S21288.10, Jcr4S03222.30, Jcr4S02902.40, Jcr4S09242.20, Jcr4S00348.80, Jcr4S10481.10, Jcr4S00990.10, Jcr4S09198.20, Jcr4S19862.10, Jcr4S03879.30, Jcr4S16133.10, Jcr4S10277.10, Jcr4S00105.190, Jcr4S00019.70, Jcr4S12718.10, Jcr4S16830.10, Jcr4S04812.30, Jcr4S01353.90, Jcr4S04202.20, Jcr4S00306.30, Jcr4S08474.10, Jcr4S00401.60, Jcr4S03587.10,
Jcr4S01144.30, Jcr4S26162.10, Jcr4S03668.40, Jcr4S02294.40, Jcr4S10787.20, Jcr4S26766.10, Jcr4S20395.10, Jcr4S06318.20, Jcr4S27086.10, Jcr4S03613.30, Jcr4S00284.90, Jcr4S20353.10, Jcr4S08059.10, Jcr4S09931.10, Jcr4S00117.190, Jcr4S03163.10, Jcr4S07301.10, Jcr4S04795.20, Jcr4S12536.10, Jcr4S01032.60, Jcr4S04660.10, Jcr4S01701.40, Jcr4S02244.30, Jcr4U31843.10, Jcr4S10989.10,
Jcr4S02357.50, Jcr4S02808.10, Jcr4S05563.20, Jcr4S23862.10, Jcr4S02144.20, Jcr4S00040.90, Jcr4S02947.70, Jcr4U33559.10, Jcr4S03289.20, Jcr4S10070.40, Jcr4S13694.20, Jcr4S20148.20, Jcr4S06602.20, Jcr4S03147.30, Jcr4S02001.20, Jcr4S06951.10, Jcr4S12216.10, Jcr4S07505.10, Jcr4S20559.10, Jcr4S00946.10, Jcr4S02475.10, Jcr4S23174.10, Jcr4S02929.10, Jcr4U30658.10, Jcr4S08775.10,
Jcr4S25441.10, Jcr4S25759.40, Jcr4S06481.10, Jcr4S00007.320, Jcr4S04084.10, Jcr4S00419.10, Jcr4S22110.10, Jcr4S01188.60, Jcr4S01168.40, Jcr4S09496.20, Jcr4S27403.10, Jcr4S01470.50, Jcr4S11042.30, Jcr4S00705.20, Jcr4S06307.10, Jcr4S01508.40, Jcr4S00266.40, Jcr4U31013.10, Jcr4S03489.10, Jcr4S04771.50, Jcr4S09823.10, Jcr4S11496.20, Jcr4S04114.20, Jcr4S02940.30, Jcr4S05490.20,
Jcr4S20745.10, Jcr4S13896.10, Jcr4S03456.50, Jcr4S01525.30, Jcr4S00548.20, Jcr4S08261.30, Jcr4S24819.10, Jcr4S02332.10, Jcr4S00094.200, Jcr4S26971.10, Jcr4S00599.80, Jcr4U30767.10, Jcr4S01363.40, Jcr4S02613.20, Jcr4S01358.10, Jcr4S03756.20, Jcr4S11474.10, Jcr4S04035.10, Jcr4S04909.10, Jcr4S00028.190, Jcr4S01049.10, Jcr4S13393.20, Jcr4S04772.50, Jcr4S04443.30, Jcr4S22481.10,
Jcr4S15102.40, Jcr4S03591.20, Jcr4S02662.50, Jcr4S08416.30, Jcr4S03199.40, Jcr4S00841.60, Jcr4S00585.40, Jcr4S05815.10, Jcr4S03988.10, Jcr4S06122.50, Jcr4S08515.10, Jcr4S00562.130, Jcr4S13299.10, Jcr4U30594.10, Jcr4S03320.10, Jcr4S00180.20, Jcr4S17767.10, Jcr4S21433.20, Jcr4S01170.40, Jcr4S01076.60, Jcr4S02162.10, Jcr4S16828.10, Jcr4S02923.10, Jcr4S27090.20, Jcr4S01880.130,
Jcr4S00905.30, Jcr4S00617.130, Jcr4S00269.170, Jcr4S16323.10, Jcr4S01040.10, Jcr4S10779.20, Jcr4S07220.10, Jcr4S02111.10, Jcr4S00141.150, Jcr4S11992.20, Jcr4U29794.10, Jcr4S01550.60, Jcr4S16855.10, Jcr4S27181.10, Jcr4S10074.20, Jcr4S14116.10, Jcr4S04139.50, Jcr4S25903.10, Jcr4S00518.40, Jcr4S02985.30, Jcr4S03571.20, Jcr4S02051.30, Jcr4S09810.10, Jcr4S04285.80, Jcr4S02371.30,
Jcr4S00007.310, Jcr4S01664.30, Jcr4S04492.10, Jcr4S00711.60, Jcr4S00253.30, Jcr4S23792.10, Jcr4S01421.20, Jcr4S01977.10, Jcr4S03783.50, Jcr4S14023.10, Jcr4S02196.40, Jcr4S01236.20, Jcr4S00784.20, Jcr4S01114.30, Jcr4S02940.70, Jcr4S06486.10, Jcr4S05245.20, Jcr4S12386.10, Jcr4S01073.30, Jcr4S01409.10, Jcr4S00786.40, Jcr4S00811.20, Jcr4S09462.20, Jcr4S01987.20, Jcr4S00064.20,
Jcr4S03762.20, Jcr4U36773.10, Jcr4S09350.30, Jcr4S25948.10, Jcr4S06059.10, Jcr4S11931.20, Jcr4S03656.10, Jcr4S00014.30, Jcr4S00174.80, Jcr4S00227.40, Jcr4U29739.10, Jcr4S04854.20, Jcr4S26583.20, Jcr4S01713.20, Jcr4S02292.10, Jcr4S19127.10, Jcr4S08470.20, Jcr4S01697.80, Jcr4S00899.30, Jcr4S21882.10, Jcr4S00262.60, Jcr4S00260.70, Jcr4U33575.10, Jcr4S16988.10, Jcr4S03519.10,
Jcr4S00015.20, Jcr4S00401.90, Jcr4U31629.20, Jcr4S10787.10, Jcr4S06642.10, Jcr4S03514.20, Jcr4S08535.40, Jcr4U37140.10, Jcr4S00483.100, Jcr4S05424.40, Jcr4S01452.10, Jcr4S16807.20, Jcr4S01258.30, Jcr4U31394.20, Jcr4S10050.20, Jcr4S01732.30, Jcr4S01191.20, Jcr4S21497.10, Jcr4U31267.20, Jcr4S21601.10, Jcr4S01258.20, Jcr4S04148.10, Jcr4S12979.10, Jcr4S01554.30, Jcr4S26809.30,
Jcr4S09606.20, Jcr4S04590.10, Jcr4S08032.40, Jcr4S00939.30, Jcr4S01250.60, Jcr4S21363.20, Jcr4S20495.10, Jcr4S05792.30, Jcr4S00525.20, Jcr4S02566.30, Jcr4S11896.10, Jcr4S12299.10, Jcr4S09810.20, Jcr4S00166.60, Jcr4S15592.10, Jcr4S09514.20, Jcr4S27700.20, Jcr4U28949.20, Jcr4S04983.30, Jcr4S07914.10, Jcr4S10932.20, Jcr4S04426.20, Jcr4S00450.20, Jcr4S10738.10, Jcr4S16285.20,
Jcr4S00053.140, Jcr4S04603.20, Jcr4S01100.40, Jcr4S12405.20, Jcr4S00643.20, Jcr4S07401.30, Jcr4S20576.10, Jcr4S15811.20, Jcr4S02652.20, Jcr4S00388.30, Jcr4S06493.10, Jcr4S20427.20, Jcr4S27000.10, Jcr4S01012.10, Jcr4S14371.10, Jcr4S06850.20, Jcr4S10138.20, Jcr4S00576.60, Jcr4S07969.20, Jcr4S00386.70, Jcr4S04269.20, Jcr4S14101.10, Jcr4S05772.20, Jcr4U30822.10, Jcr4S00449.100,
Jcr4S00113.170, Jcr4S00543.160, Jcr4S12515.10, Jcr4S28578.10, Jcr4S00039.90, Jcr4S13422.30, Jcr4S06503.20, Jcr4U31629.10, Jcr4S02359.50, Jcr4S01523.110, Jcr4S00576.50, Jcr4S08048.10, Jcr4S04991.40, Jcr4S00031.160, Jcr4S00071.150, Jcr4S12402.30, Jcr4S17565.20, Jcr4S10038.10, Jcr4S00004.450, Jcr4S00910.90, Jcr4S03153.50, Jcr4S00673.10, Jcr4S06211.10, Jcr4S01815.20, Jcr4S06305.30,
Jcr4S00239.100, Jcr4S04298.20, Jcr4S27279.10, Jcr4U30445.10, Jcr4S00386.60, Jcr4S02084.40, Jcr4S21522.10, Jcr4S03200.20, Jcr4S01168.60, Jcr4S04248.40, Jcr4S09486.20, Jcr4S03363.70, Jcr4S00496.30, Jcr4S02306.40, Jcr4S01679.10, Jcr4S27368.10, Jcr4S26186.10, Jcr4S00758.40, Jcr4S01177.50, Jcr4S01905.30, Jcr4S08589.10, Jcr4S11824.30, Jcr4S10370.10, Jcr4S00543.150, Jcr4S13076.10,
Jcr4S01541.30
